Organism: Qipengyuania vulgaris. Proteins placed by automatic annotation (unreviewed entries).

Member: phosphatidylglycerol--prolipoprotein diacylglyceryl transferase (EC 2.5.1.145). Genes: lgt (GRI69_11370, A0A844XUF6)
  L-cysteinyl-[prolipoprotein] + a 1,2-diacyl-sn-glycero-3-phospho-(1'-sn-glycerol) = an S-1,2-diacyl-sn-glyceryl-L-cysteinyl-[prolipoprotein] + sn-glycerol 1-phosphate + H(+) [RHEA:56712]

Pathway: lipoprotein biosynthesis (diacylglyceryl transfer) (protein modification) in Qipengyuania vulgaris.
